Prephenate biosynthesis in Noviherbaspirillum saxi

Class: Metabolic intermediate biosynthesis. Proteins placed by automatic annotation (unreviewed entries).

Sub-pathway: prephenate from chorismate
Step 1 of 1: chorismate mutase (EC 5.4.99.5); prephenate dehydratase (EC 4.2.1.51). Genes: D3871_04865 (A0A3A3FW25)
  chorismate = prephenate [RHEA:13897]
  prephenate + H(+) = 3-phenylpyruvate + CO2 + H2O [RHEA:21648]
